Ligand: C0P9J5
Organism: Zea mays

Receptors in cell-cell communication lists:
A0A3L6DAE3: listed by PlantPhoneDB; from orthologs
A0A3L6FV11: listed by PlantPhoneDB; from orthologs
B6SZF5: listed by PlantPhoneDB; from orthologs
C0PM12: listed by PlantPhoneDB; from orthologs
EREB160: listed by PlantPhoneDB; from orthologs
LOC100280155: listed by PlantPhoneDB; from orthologs
LOC100281835: listed by PlantPhoneDB; from orthologs